Tricarboxylic acid cycle in Roseateles asaccharophilus

Class: Carbohydrate metabolism. Proteins placed by automatic annotation (unreviewed entries).

Sub-pathway: isocitrate from oxaloacetate
Step 1 of 2: citrate synthase (unknown stereospecificity) (EC 2.3.3.16); citrate (Si)-synthase (EC 2.3.3.1). Genes: DFR39_10853 (A0A4R6MVW5)
  oxaloacetate + acetyl-CoA + H2O = citrate + CoA + H(+) [RHEA:16845]
Step 2 of 2: aconitate hydratase (EC 4.2.1.3); 2-methylisocitrate dehydratase (EC 4.2.1.99). Genes: DFR39_10841 (A0A4R6N0C8)
  citrate = D-threo-isocitrate [RHEA:10336]
  (2S,3R)-3-hydroxybutane-1,2,3-tricarboxylate = 2-methyl-cis-aconitate + H2O [RHEA:17941]

Sub-pathway: succinate from succinyl-CoA (ligase route)
Step 1 of 1: succinate--CoA ligase (ADP-forming) (EC 6.2.1.5); succinate--CoA ligase (GDP-forming) (EC 6.2.1.4). Genes: sucD (DFR39_101711, A0A4R6NBT9), sucC (DFR39_101710, A0A4R6NDX6)
  succinate + ATP + CoA = succinyl-CoA + ADP + phosphate [RHEA:17661]
  GTP + succinate + CoA = succinyl-CoA + GDP + phosphate [RHEA:22120]

Sub-pathway: fumarate from succinate (eukaryal route)
Step 1 of 1: succinate dehydrogenase (EC 1.3.5.1). Genes: DFR39_10850 (A0A4R6MVT2)
  a quinone + succinate = fumarate + a quinol [RHEA:40523]

Not placed at a step:
Other members. Genes: DFR39_10962 (A0A4R6MVC4), DFR39_10849 (A0A4R6MVT3)
